Viral life cycle - HIV-1 - Clinocottus analis (woolly sculpin)
KEGG pathway cana03250
Organism: Clinocottus analis (woolly sculpin) (Eukaryotes > Animals > Fishes > other Teleostei)
Projected from a reference pathway through KEGG orthologs, so not all of it need apply to this organism.
Class: Genetic Information Processing > Information processing in viruses

[Interactions and regulation (reference wiring, genes placed by orthology)]
hgs binds tsg101a.
137783435 [PPIA] binds tnpo3.
tnpo3 binds cpsf6/137798535 [CPSF6_7].
cpsf6/137798535 [CPSF6_7] binds tnpo3.
tnpo3 binds 137783435 [PPIA].
ran/137793377 [RAN] binds xpo1b/xpo1a.
aff4 binds cdk9, ccnt2a/ccnt2b/ccnt1 and mllt3/mllt1a.
cdk9 phosphorylates nelfa/nelfb and supt4h1/supt5h.

[Genes]
furina (137787122): furin [K01349; EC 3.4.21.75]
furinb (137803629): furin [K01349; EC 3.4.21.75]
cdk9 (137783545): cyclin-dependent kinase 9 [K02211; EC 2.7.11.22, 2.7.11.23]
137783435: peptidyl-prolyl cis-trans isomerase A-like [K03767; EC 5.2.1.8]
137799581: C-C chemokine receptor type 5 [K04180]
137786873: E1A/CREB-binding protein [K04498; EC 2.3.1.48]
ep300b (137787260): E1A/CREB-binding protein [K04498; EC 2.3.1.48]
ep300a (137789222): E1A/CREB-binding protein [K04498; EC 2.3.1.48]
crebbpa (137795049): E1A/CREB-binding protein [K04498; EC 2.3.1.48]
kat2b (137785206): histone acetyltransferase [K06062; EC 2.3.1.48]
kat2a (137786945): histone acetyltransferase [K06062; EC 2.3.1.48]
cd4-1 (137781150): T-cell surface glycoprotein CD4 [K06454]
ran (137789754): GTP-binding nuclear protein Ran [K07936]
137793377: GTP-binding nuclear protein Ran [K07936]
pin1 (137793071): peptidyl-prolyl cis-trans isomerase NIMA-interacting 1 [K09578; EC 5.2.1.8]
map1b (137783496): microtubule-associated protein 1 [K10429]
map1aa (137786211): microtubule-associated protein 1 [K10429]
137787420: microtubule-associated protein 1 [K10429]
map1sa (137795386): microtubule-associated protein 1 [K10429]
map1ab (137803956): microtubule-associated protein 1 [K10429]
smarcb1b (137784256): SWI/SNF-related matrix-associated actin-dependent regulator of chromatin subfamily B member 1 [K11648]
137801457: SWI/SNF-related matrix-associated actin-dependent regulator of chromatin subfamily B member 1 [K11648]
ranbp2 (137782768): E3 SUMO-protein ligase RanBP2 [K12172; EC 2.3.2.-]
hgs (137786574): hepatocyte growth factor-regulated tyrosine kinase substrate [K12182]
tsg101a (137803867): ESCRT-I complex subunit TSG101 [K12183]
137786722: charged multivesicular body protein 6 [K12195]
chmp6b (137801859): charged multivesicular body protein 6 [K12195]
vps4b (137782278): vacuolar protein-sorting-associated protein 4 [K12196]
137795576: vacuolar protein-sorting-associated protein 4 [K12196]
vps4a (137803820): vacuolar protein-sorting-associated protein 4 [K12196]
pdcd6ip (137784958): programmed cell death 6-interacting protein [K12200]
xpo1b (137779881): exportin-1 [K14290]
xpo1a (137798695): exportin-1 [K14290]
nup153 (137784677): nuclear pore complex protein Nup153 [K14296]
cpsf6 (137791364): cleavage and polyadenylation specificity factor subunit 6/7 [K14398]
137798535: cleavage and polyadenylation specificity factor subunit 6/7 [K14398]
137795985: interferon-induced GTP-binding protein Mx [K14754]
supt4h1 (137802101): transcription elongation factor SPT4 [K15171]
supt5h (137790753): transcription elongation factor SPT5 [K15172]
nelfa (137792068): negative elongation factor A [K15179]
nelfb (137778883): negative elongation factor B [K15180]
aff4 (137802441): AF4/FMR2 family member 4 [K15185]
mllt3 (137792081): YEATS domain-containing protein 1/3 [K15187]
mllt1a (137793544): YEATS domain-containing protein 1/3 [K15187]
ccnt2a (137782680): cyclin T [K15188]
ccnt2b (137793986): cyclin T [K15188]
ccnt1 (137800121): cyclin T [K15188]
tnpo3 (137791511): transportin-3 [K15436]
137791366: protein bicaudal D [K18739]
bicd2b (137796241): protein bicaudal D [K18739]
137800001: protein bicaudal D [K18739]
zgc:162200 (137800145): protein bicaudal D [K18739]
bicd1a (137803843): protein bicaudal D [K18739]
psip1a (137793295): PC4 and SFRS1-interacting protein [K25057]
serinc5 (137804973): serine incorporator 5 [K25655]
mdfic (137791564): MyoD family inhibitor domain-containing protein [K27688]
